Pathway: Histidine metabolism - Eriocheir sinensis (Chinese mitten crab)
KEGG pathway esn00340
Organism: Eriocheir sinensis (Chinese mitten crab) (Eukaryotes > Animals > other Arthropods > Crustaceans)
Projected from a reference pathway through KEGG orthologs, so not all of it need apply to this organism.
Class: Metabolism > Amino acid metabolism

Histidine degradation, histidine => N-formiminoglutamate => glutamate (module M00045, complete in this genome)
1. L-Histidine => Urocanate. L-Histidine <=> Urocanate + Ammonia (R01168, EC 4.3.1.3). Catalysed by histidine ammonia-lyase: 126985580.
2. Urocanate => 4-Imidazolone-5-propanoate. 4-Imidazolone-5-propanoate <=> Urocanate + H2O (R02914, EC 4.2.1.49). Catalysed by urocanate hydratase: 126995488.
3. 4-Imidazolone-5-propanoate => N-Formimino-L-glutamate. 4-Imidazolone-5-propanoate + H2O <=> N-Formimino-L-glutamate (R02288, EC 3.5.2.7). Catalysed by imidazolonepropionase: 126986085.
4. N-Formimino-L-glutamate => N-Formyl-L-glutamate. Reaction R02286. No gene is listed for this step.
5. N-Formyl-L-glutamate => L-Glutamate. Reaction R00525. No gene is listed for this step.
* Alternative to steps 4-5: N-Formimino-L-glutamate <=> L-Glutamate. 5-Formiminotetrahydrofolate + L-Glutamate <=> Tetrahydrofolate + N-Formimino-L-glutamate (R02287, EC 2.1.2.5). Catalysed by glutamate formiminotransferase / formiminotetrahydrofolate cyclodeaminase: 127005641.

Further reactions
* Imidazole-4-acetaldehyde => Imidazole-4-acetate. Imidazole-4-acetaldehyde + NAD+ + H2O <=> Imidazole-4-acetate + NADH + H+ (R04065, EC 1.2.1.3). Catalysed by aldehyde dehydrogenase (NAD+): 126987128, 126998479, Aldh (127005612); aldehyde dehydrogenase family 9 member A1: 126985858; aldehyde dehydrogenase family 7 member A1: Aldh7A1 (126981040).
* Carnosine => L-Histidine. Carnosine + H2O <=> beta-Alanine + L-Histidine (R01166, EC 3.4.13.18). Catalysed by cytosolic nonspecific dipeptidase: Cndp2 (126999698), 126999699.
* L-Histidine => Histamine. L-Histidine <=> Histamine + CO2 (R01167, EC 4.1.1.22). Catalysed by histidine decarboxylase: Hdc (127003406).
* Methylimidazole acetaldehyde => Methylimidazoleacetic acid. Methylimidazole acetaldehyde + NAD+ + H2O <=> Methylimidazoleacetic acid + NADH + H+ (R04996, EC 1.2.1.5). Catalysed by aldehyde dehydrogenase (NAD(P)+): 126980676, 126984620, 126996164.
* Carnosine => beta-Alanyl-N(pi)-methyl-L-histidine. S-Adenosyl-L-methionine + Carnosine <=> S-Adenosyl-L-homocysteine + beta-Alanyl-N(pi)-methyl-L-histidine (R02144, EC 2.1.1.22). Catalysed by carnosine N-methyltransferase: 127008426.

Compounds on the reference map, across all species
L-Glutamate; 2-Oxoglutarate; L-Aspartate; 5-Phospho-alpha-D-ribose 1-diphosphate; L-Histidine; Carnosine; Histamine; N-Formimino-L-glutamate; Urocanate; L-Histidinol; N-Formyl-L-aspartate; N-Formyl-L-glutamate; L-Histidinol phosphate; N(pi)-Methyl-L-histidine; beta-Alanyl-N(pi)-methyl-L-histidine; 3-(Imidazol-4-yl)-2-oxopropyl phosphate; L-Histidinal; 1-(5-Phospho-D-ribosyl)-ATP; Phosphoribosyl-AMP; Imidazole-4-acetate; Imidazol-5-yl-pyruvate; N-Formimino-L-aspartate; 4-Imidazolone-5-propanoate; 1-(5-Phosphoribosyl)imidazole-4-acetate; D-erythro-1-(Imidazol-4-yl)glycerol 3-phosphate; 1-(5'-Phosphoribosyl)-5-amino-4-imidazolecarboxamide; 5-(5-Phospho-D-ribosylaminoformimino)-1-(5-phosphoribosyl)-imidazole-4-carboxamide; N-(5'-Phospho-D-1'-ribulosylformimino)-5-amino-1-(5''-phospho-D-ribosyl)-4-imidazolecarboxamide; N-Methylhistamine; Imidazole-4-acetaldehyde; (1-Ribosylimidazole)-4-acetate; 4-Imidazolone-5-acetate; 4-(beta-Acetylaminoethyl)imidazole; Hydantoin-5-propionate; Imidazole lactate; Ergothioneine; Thiourocanic acid; 4-Oxoglutaramate; Hercynine; Methylimidazole acetaldehyde; Methylimidazoleacetic acid; N-Carbamyl-L-glutamate; Isoglutamine; Formylisoglutamine; Dihydrourocanate; S-(Hercyn-2-yl)-L-cysteine S-oxide; gamma-L-Glutamyl-S-(hercyn-2-yl)-L-cysteine S-oxide

Modules complete in this genome
* Histidine degradation, histidine => N-formiminoglutamate => glutamate (M00045)

Related pathways
* Pentose phosphate pathway; Purine metabolism; Alanine, aspartate and glutamate metabolism
